Organism: Cardamine hirsuta
Source: MapMan bin assignment (PLAZA 5.0)

Genes assigned to this bin (1):
- CARHR240760

MapMan bin: Redox homeostasis > tocopherol biosynthesis > tocopherol cyclase (VTE1/TC)
Identifier: 10.6.5
Parent bin: Redox homeostasis > tocopherol biosynthesis
